A KEGG organism pathway
Organism: Vibrio chagasii YSX05
Derived from the reference map by orthology, which does not show that the pathway is active here.
Only part of this genome's gene assignments is listed here.

Reactions:
- Propenoyl-CoA <=> 3-Hydroxypropionyl-CoA. 3-Hydroxypropionyl-CoA <=> Propenoyl-CoA + H2O (R03045, EC 4.2.1.17). Catalysed by 3-hydroxyacyl-CoA dehydrogenase / enoyl-CoA hydratase / 3-hydroxybutyryl-CoA epimerase: fadJ (L0991_09185); 3-hydroxyacyl-CoA dehydrogenase / enoyl-CoA hydratase / 3-hydroxybutyryl-CoA epimerase / enoyl-CoA isomerase: fadB (L0991_13220).
- beta-Alanine => Pantothenate. ATP + (R)-Pantoate + beta-Alanine <=> AMP + Diphosphate + Pantothenate (R02473, EC 6.3.2.1). Catalysed by pantoate--beta-alanine ligase: panC (L0991_00520).

The pathway described above: beta-Alanine metabolism - Vibrio chagasii YSX05
KEGG pathway vcg00410
Class: Metabolism > Metabolism of other amino acids
